Organism: Natrinema longum. Proteins placed by automatic annotation (unreviewed entries).

Sub-pathway: L-ornithine and urea from L-arginine
Step 1 of 1: arginase (EC 3.5.3.1). Genes: rocF (J0X27_14895, A0A8A2U8N4)
  L-arginine + H2O = urea + L-ornithine [RHEA:20569]

Pathway: urea cycle (nitrogen metabolism) in Natrinema longum.
